EIF5A hypusination in Trichoderma virens Gv29-8

Class: Protein modification. Proteins placed by automatic annotation (unreviewed entries).

Member: deoxyhypusine monooxygenase (EC 1.14.99.29). Genes: LIA1 (TRIVIDRAFT_60924, G9MSP2)
  [eIF5A protein]-deoxyhypusine + AH2 + O2 = [eIF5A protein]-hypusine + A + H2O [RHEA:14101]
